MapMan bin: Protein biosynthesis > ribosome biogenesis > large ribosomal subunit (LSU)
Species: Sequoiadendron giganteum
Database: MapMan bin assignment (PLAZA 5.0)
Identifier: 17.1.2
Parent bin: Protein biosynthesis > ribosome biogenesis
Child terms with annotated genes: Protein biosynthesis > ribosome biogenesis > large ribosomal subunit (LSU) > LSU proteome (63); Protein biosynthesis > ribosome biogenesis > large ribosomal subunit (LSU) > LSU processome (39)

Protein biosynthesis > ribosome biogenesis > large ribosomal subunit (LSU) > LSU proteome (63):
SEGI_08141, SEGI_41534, SEGI_35886, SEGI_03526, SEGI_23935, SEGI_24695, SEGI_20496, SEGI_37759, SEGI_27262, SEGI_38320, SEGI_22401, SEGI_29307, SEGI_11866, SEGI_15198, SEGI_12798, SEGI_14610, SEGI_11271, SEGI_24158, SEGI_31270, SEGI_14373, SEGI_28633, SEGI_13849, SEGI_24907, SEGI_21353, SEGI_17008,
SEGI_09211, SEGI_20136, SEGI_01247, SEGI_14436, SEGI_04990, SEGI_24369, SEGI_03932, SEGI_27616, SEGI_20428, SEGI_23938, SEGI_13069, SEGI_09963, SEGI_26122, SEGI_34290, SEGI_00231, SEGI_23991, SEGI_09822, SEGI_13203, SEGI_06738, SEGI_18618, SEGI_10683, SEGI_07759, SEGI_40591, SEGI_08571, SEGI_01689,
SEGI_34851, SEGI_37645, SEGI_05066, SEGI_13736, SEGI_40312, SEGI_30726, SEGI_20707, SEGI_07499, SEGI_22881, SEGI_17024, SEGI_24235, SEGI_22316, SEGI_21569

Protein biosynthesis > ribosome biogenesis > large ribosomal subunit (LSU) > LSU processome (39):
SEGI_24765, SEGI_37203, SEGI_12162, SEGI_31704, SEGI_08867, SEGI_39423, SEGI_13678, SEGI_02382, SEGI_30171, SEGI_16726, SEGI_37042, SEGI_17742, SEGI_24468, SEGI_20256, SEGI_03690, SEGI_35987, SEGI_13893, SEGI_20773, SEGI_11973, SEGI_02950, SEGI_28100, SEGI_34754, SEGI_31815, SEGI_04875, SEGI_30906,
SEGI_04945, SEGI_39799, SEGI_27232, SEGI_23026, SEGI_19573, SEGI_26272, SEGI_29948, SEGI_32427, SEGI_00890, SEGI_13997, SEGI_38227, SEGI_36163, SEGI_30468, SEGI_31652
